# Cell wall organisation > cutin and suberin > cuticular lipid formation > fatty acyl omega-hydroxylase (CYP86A)

Organism: Aquilegia oxysepala
Source: MapMan bin assignment (PLAZA 5.0)

Genes assigned to this bin (2):
- Aqoxy4G02647
- Aqoxy7G00285

Identifier: 21.9.1.1
Parent bin: Cell wall organisation > cutin and suberin > cuticular lipid formation
